Organism: Zea mays
Source: MapMan bin assignment (PLAZA 5.0)

Genes assigned to this bin (6):
LOC100191368, LOC100281870, LOC100281971, LOC100282330, LOC100285130, Zm00001eb025050

MapMan bin: Protein biosynthesis > ribosome biogenesis > large ribosomal subunit (LSU) > LSU proteome > component RPL7
Identifier: 17.1.2.1.5
Parent bin: Protein biosynthesis > ribosome biogenesis > large ribosomal subunit (LSU) > LSU proteome
